Peptidoglycan biosynthesis in unclassified Veillonella (metagenomic species pangenome msp_1799)
Subsystem of Gut microbiome atlas model msp_1799, a genome-scale metabolic model of unclassified Veillonella (metagenomic species pangenome msp_1799). It holds 9 reactions.
The model file names no subsystems; reactions are grouped by the subsystem or pathway that their identifiers have in BiGG, VMH, KEGG or MetaCyc, so a group may be only a fragment of its pathway.

1. UDP-N-acetylmuramoyl-L-alanyl-D-glutamyl-L-lysine:alanyl-D-alanine (rxn03140), EC 6.3.2.10
   ATP + Ala-Ala + UDP-N-acetylmuramoyl-L-alanyl-D-glutamyl-L-lysine → ADP + Phosphate + H+ + UDP-N-acetylmuramoyl-L-alanyl-D-glutamyl-L-lysyl-D-alanyl-D-alanine  (cytosol)

2. UDP-N-acetylmuramoyl-L-alanyl-D-glutamyl-L-lysine:alanyl-D-alanine (rxn03141), EC 6.3.2.10
   ATP + Ala-Ala + UDP-N-acetylmuramoyl-L-alanyl-gamma-D-glutamyl-L-lysine → ADP + Phosphate + H+ + UDPMurAc(oyl-L-Ala-D-gamma-Glu-L-Lys-D-Ala-D-Ala)  (cytosol)

3. UDPMurAc(oyl-L-Ala-D-gamma-Glu-L-Lys-D-Ala-D-Ala):undecaprenyl- (rxn03903), EC 2.7.8.13
   Undecaprenylphosphate + UDPMurAc(oyl-L-Ala-D-gamma-Glu-L-Lys-D-Ala-D-Ala) ⇌ UMP + MurAc(oyl-L-Ala-D-gamma-Glu-L-Lys-D-Ala-D-Ala)-diphospho- undecaprenol  (cytosol)

4. UDPMurAc(oyl-L-Ala-D-gamma-Glu-L-Lys-D-Ala-D-Ala):undecaprenyl- (rxn03904), EC 2.7.8.13
   Undecaprenylphosphate + UDP-N-acetylmuramoyl-L-alanyl-D-glutamyl-6-carboxy-L-lysyl-D-alanyl- D-alanine ⇌ UMP + Undecaprenyl-diphospho-N-acetylmuramoyl-L-alanyl-D-glutamyl-meso-2-6-diaminopimeloyl-D-alanyl-D-alanine  (cytosol)

5. UDP-N-acetylglucosamine-N-acetylmuramyl-(pentapeptide)pyrophosphoryl-undecaprenol N-acetylglucosamine transferase (rxn03408), EC 2.4.1.227
   UDP-N-acetylglucosamine + Undecaprenyl-diphospho-N-acetylmuramoyl-L-alanyl-D-glutamyl-meso-2-6-diaminopimeloyl-D-alanyl-D-alanine ⇌ UDP + Undecaprenyl-diphospho-N-acetylmuramoyl--N-acetylglucosamine-L-ala-D-glu-meso-2-6-diaminopimeloyl-D-ala-D-ala  (cytosol)

6. UDP-N-acetylglucosamine-N-acetylmuramyl-(pentapeptide)pyrophosphoryl-undecaprenol N-acetylglucosamine transferase (rxn03933), EC 2.4.1.227
   UDP-N-acetylglucosamine + MurAc(oyl-L-Ala-D-gamma-Glu-L-Lys-D-Ala-D-Ala)-diphospho- undecaprenol ⇌ UDP + Undecaprenyl-diphospho-N-acetylmuramoyl-(N-acetylglucosamine)-L-alanyl-gamma-D-glutamyl-L-lysyl-D-alanyl-D-alanine  (cytosol)

7. Undecaprenyl-diphospho-N-acetylmuramoyl-(N-acetylglucosamine)- (rxn03407), EC 6.3.1.2
   ATP + NH3 + Undecaprenyl-diphospho-N-acetylmuramoyl-(N-acetylglucosamine)-L-alanyl-gamma-D-glutamyl-L-lysyl-D-alanyl-D-alanine → ADP + Phosphate + H+ + Undecaprenyl-diphospho-N-acetylmuramoyl-(N-acetylglucosamine)-L-alanyl-D-isoglutaminyl-L-lysyl-D-alanyl-D-alanine  (cytosol)

8. Undecaprenyl-diphosphate phosphohydrolase (rxn03901), EC 3.6.1.27
   H2O + Bactoprenyl diphosphate → Phosphate + H+ + Undecaprenylphosphate  (cytosol)

9. glycyl-tRNA:undecaprenyl-diphospho-N-acetylmuramoyl-(N-acetylglucosamine)-L-alanyl-D-isoglutaminyl-L-lysyl-(glycyl)-D-alanyl-D-alanine glycyltransferase (rxn14147), EC 2.3.2.-
   2 Glycyl-tRNA(Gly) + Und-PP-MurNAc-(GlcNAc)-L-Ala-D-isoglutaminyl-L-Lys-(Gly)-D-Ala-D-Ala ⇌ 2 tRNA(Gly) + Und-PP-MurNAc-(GlcNAc)-L-Ala-D-isoglutaminyl-L-Lys-(Gly)3-D-Ala-D-Ala  (cytosol)